1,4-dihydroxy-2-naphthoate biosynthesis in Paraconexibacter algicola

Class: Quinol/quinone metabolism. Proteins placed by automatic annotation (unreviewed entries).

Sub-pathway: 1,4-dihydroxy-2-naphthoate from chorismate
Step 2 of 7: 2-succinyl-5-enolpyruvyl-6-hydroxy-3-cyclohexene-1-carboxylic-acid synthase (EC 2.2.1.9). Genes: menD (C7Y72_22305, A0A2T4UBC2)
  isochorismate + 2-oxoglutarate + H(+) = 5-enolpyruvoyl-6-hydroxy-2-succinyl-cyclohex-3-ene-1-carboxylate + CO2 [RHEA:25593]
Step 6 of 7: 1,4-dihydroxy-2-naphthoyl-CoA synthase (EC 4.1.3.36). Genes: menB (C7Y72_22325, A0A2T4UBA9), menB (C7Y72_07655, A0A2T4UJV8)
  2-succinylbenzoyl-CoA + H(+) = 1,4-dihydroxy-2-naphthoyl-CoA + H2O [RHEA:26562]
